Organism: Zea mays
Source: MapMan bin assignment (PLAZA 5.0)

Genes assigned to this bin (1):
- LOC100284918 (ribosome-binding factor PSRP1, chloroplastic-like)

MapMan bin: Protein biosynthesis > organelle machinery > plastidial ribosome > plastidial ribosome-associated proteins > hibernation-promoting factor (PSRP1)
Identifier: 17.7.2.3.1
Parent bin: Protein biosynthesis > organelle machinery > plastidial ribosome > plastidial ribosome-associated proteins
